A KEGG organism pathway
Organism: Niabella defluvii (Prokaryotes > Bacteria > Bacteroidota > Niabella)
Genes are placed on KEGG's reference pathway by orthology. The organism may not use every step.
Only part of this genome's gene assignments is listed here.

Reaction sequence 1 (genes listed for only part of it):
Step 1: D-Fructose 6-phosphate <=> D-Mannose 6-phosphate. D-Mannose 6-phosphate <=> D-Fructose 6-phosphate (R00772, EC 5.3.1.8). Catalysed by mannose-6-phosphate isomerase: manA (KRR40_23960).
Step 2: D-Mannose 6-phosphate <=> D-Mannose 1-phosphate. Reaction R01818.
Step 3: D-Mannose 1-phosphate => GDP-mannose. GTP + D-Mannose 1-phosphate <=> Diphosphate + GDP-mannose (R00885, EC 2.7.7.13). Catalysed by mannose-1-phosphate guanylyltransferase: KRR40_16060.

Further reactions:
D-Fructose 6-phosphate => D-Fructose 1,6-bisphosphate. ATP + D-Fructose 6-phosphate <=> ADP + D-Fructose 1,6-bisphosphate (R00756, EC 2.7.1.11). Catalysed by ATP-dependent phosphofructokinase / diphosphate-dependent phosphofructokinase: KRR40_01120.
D-Fructose 6-phosphate <=> D-Fructose 1,6-bisphosphate. Diphosphate + D-Fructose 6-phosphate <=> Orthophosphate + D-Fructose 1,6-bisphosphate (R00764, EC 2.7.1.90). Catalysed by ATP-dependent phosphofructokinase / diphosphate-dependent phosphofructokinase: KRR40_01120.
D-Fructose 1,6-bisphosphate <=> D-Glyceraldehyde 3-phosphate. D-Fructose 1,6-bisphosphate <=> Glycerone phosphate + D-Glyceraldehyde 3-phosphate (R01068, EC 4.1.2.13). Catalysed by fructose-bisphosphate aldolase, class II: fbaA (KRR40_47415).
D-Fructose 1-phosphate <=> Glycerone phosphate + D-Glyceraldehyde (R02568, EC 4.1.2.13). Catalysed by fructose-bisphosphate aldolase, class II: fbaA.
alpha-D-Glucose <=> D-Fructose (R00878, EC 5.3.1.5). Catalysed by xylose isomerase: xylA (KRR40_41030).
D-Allose 6-phosphate <=> D-Allulose 6-phosphate (R09030, EC 5.3.1.6). Catalysed by ribose 5-phosphate isomerase B: rpiB (KRR40_16170).

The pathway described above: Fructose and mannose metabolism - Niabella defluvii
KEGG pathway ndf00051
Class: Metabolism > Carbohydrate metabolism
